MapMan bin: Lipid metabolism > phytosterol biosynthesis > plant sterol pathway > sterol delta8-delta7 isomerase
Species: Trifolium pratense
Database: MapMan bin assignment (PLAZA 5.0)
Identifier: 5.5.1.4
Parent bin: Lipid metabolism > phytosterol biosynthesis > plant sterol pathway

Genes assigned to this bin (3):
- TPR.G38981
- TPR.G38962
- TPR.G21858
